Path2Models BMID000000141277: Glycerophospholipid metabolism
Organism: Culex quinquefasciatus
38 reactions and 48 genes.
The model assigns no subsystems; reactions are grouped by the KEGG pathway of their KEGG reaction, so a group may be only a fragment of its pathway. Arrows are two-way because the pipeline did not curate directions.

1. CDP-diacylglycerol:myo-inositol 3-phosphatidyltransferase (MNXR8432_i), EC 2.7.8.11
   H(+) + CMP + a 1-phosphatidyl-1D-myo-inositol <-> myo-inositol + a CDP-diacylglycerol  (intracellular)
   Genes: CpipJ_CPIJ003544

2. CTP:phosphatidate cytidyltransferase (MNXR5890_i), EC 2.7.7.41
   H(+) + diphosphate(3-) + a CDP-diacylglycerol <-> H(+) + a 1,2-diacylglycerol-3-phosphate + CTP(3-)  (intracellular)
   Genes: CpipJ_CPIJ009904

3. 1,2-diacyl-sn-glycerol 3-phosphate phosphohydrolase (MNXR4097_i), EC 3.1.3.4, 3.1.3.81
   1,2-diacyl-sn-glycerol + phosphate <-> a 1,2-diacylglycerol-3-phosphate + H2O  (intracellular)
   Genes: CpipJ_CPIJ000134 or CpipJ_CPIJ002060 or CpipJ_CPIJ012565 or CpipJ_CPIJ007371 or CpipJ_CPIJ008985 or CpipJ_CPIJ008992 or CpipJ_CPIJ011876 or CpipJ_CPIJ018790

4. acyl-CoA:1-acyl-sn-glycerol-3-phosphate 2-O-acyltransferase (MNXR7806_i), EC 2.3.1.51
   a 1,2-diacylglycerol-3-phosphate + CoA <-> 1-acyl-sn-glycerol 3-phosphate + acyl-CoA  (intracellular)
   Genes: CpipJ_CPIJ001998 or CpipJ_CPIJ004138 or CpipJ_CPIJ008432

5. acyl-CoA:sn-glycerol-3-phosphate 1-O-acyltransferase (MNXR6027_i), EC 2.3.1.15
   CoA + 1-acyl-sn-glycerol 3-phosphate <-> acyl-CoA + sn-glycerol 3-phosphate(2-)  (intracellular)
   Genes: CpipJ_CPIJ001670 or CpipJ_CPIJ002848

6. Acyl-CoA:glycerone-phosphate O-acyltransferase (MNXR7799_i), EC 2.3.1.42
   CoA + 1-acylglycerone 3-phosphate <-> acyl-CoA + glycerone phosphate  (intracellular)
   Genes: CpipJ_CPIJ013939 or CpipJ_CPIJ019914

7. Acyl-CoA:1-acyl-sn-glycero-3-phosphocholine O-acyltransferase (MNXR56278_i), EC 2.3.1.23, 2.3.1.51
   a 1,2-diacyl-sn-glycero-3-phosphocholine + CoA <-> acyl-CoA + 1-acylglycerophosphocholine  (intracellular)
   Genes: CpipJ_CPIJ005745 or CpipJ_CPIJ010179

8. Phosphatidylcholine 2-acylhydrolase (MNXR59236_i), EC 3.1.1.4
   H(+) + fatty acid anion + 1-acylglycerophosphocholine <-> H(+) + a 1,2-diacyl-sn-glycero-3-phosphocholine + H2O  (intracellular)
   Genes: CpipJ_CPIJ001437 or CpipJ_CPIJ002502 or CpipJ_CPIJ007422 or CpipJ_CPIJ009031 or CpipJ_CPIJ010429 or CpipJ_CPIJ011154

9. R07377 (MNXR60405_i), EC 2.7.8.-
   3-sn-phosphatidyl-L-serine + choline <-> a 1,2-diacyl-sn-glycero-3-phosphocholine + L-serine  (intracellular)
   Genes: CpipJ_CPIJ002176

10. Phosphatidylcholine phosphatidohydrolase (MNXR25497_i), EC 3.1.4.4
   H(+) + a 1,2-diacylglycerol-3-phosphate + choline <-> a 1,2-diacyl-sn-glycero-3-phosphocholine + H2O  (intracellular)
   Genes: CpipJ_CPIJ013122 or CpipJ_CPIJ017227

11. L-1-phosphatidylethanolamine:L-serine phosphatidyltransferase (MNXR57369_i), EC 2.7.8.29
   ethanolamine + 3-sn-phosphatidyl-L-serine <-> sn-glycero-3-phosphoethanolamine zwitterion + L-serine  (intracellular)
   Genes: CpipJ_CPIJ008347

12. Phosphatidylethanolamine phosphatidohydrolase (MNXR56087_i), EC 3.1.4.4
   H2O + sn-glycero-3-phosphoethanolamine zwitterion <-> a 1,2-diacylglycerol-3-phosphate + ethanolamine  (intracellular)
   Genes: CpipJ_CPIJ013122 or CpipJ_CPIJ017227

13. ATP:1,2-diacylglycerol 3-phosphotransferase (MNXR1417_i), EC 2.7.1.107
   H(+) + a 1,2-diacylglycerol-3-phosphate + ADP <-> ATP + 1,2-diacyl-sn-glycerol  (intracellular)
   Genes: CpipJ_CPIJ007371 or CpipJ_CPIJ008985 or CpipJ_CPIJ008992 or CpipJ_CPIJ011876 or CpipJ_CPIJ018790 or CpipJ_CPIJ000134 or CpipJ_CPIJ002060 or CpipJ_CPIJ012565

14. CDPethanolamine:1,2-diacylglycerol ethanolaminephosphotransferase (MNXR57117_i), EC 2.7.8.1
   H(+) + CMP + sn-glycero-3-phosphoethanolamine zwitterion <-> CDP-ethanolamine(1-) + 1,2-diacyl-sn-glycerol  (intracellular)
   Genes: CpipJ_CPIJ000415 or CpipJ_CPIJ009362

15. CTP:1,2-diacyl-sn-glycerol 3-phosphotransferase (MNXR61271_i), EC 2.7.1.174
   H(+) + a 1,2-diacylglycerol-3-phosphate + CDP <-> 1,2-diacyl-sn-glycerol + CTP(3-)  (intracellular)
   Genes: CpipJ_CPIJ000134 or CpipJ_CPIJ002060 or CpipJ_CPIJ007371 or CpipJ_CPIJ008985 or CpipJ_CPIJ008992 or CpipJ_CPIJ011876 or CpipJ_CPIJ012565 or CpipJ_CPIJ018790

16. CTP:choline-phosphate cytidylyltransferase (MNXR1143_i), EC 2.7.7.15
   H(+) + choline phosphate + CTP(3-) <-> H(+) + diphosphate(3-) + CDP-choline(1-)  (intracellular)
   Genes: CpipJ_CPIJ018208

17. CTP:ethanolamine-phosphate cytidylyltransferase (MNXR4163_i), EC 2.7.7.14
   H(+) + diphosphate(3-) + CDP-ethanolamine(1-) <-> H(+) + phosphoethanolamine + CTP(3-)  (intracellular)
   Genes: CpipJ_CPIJ009320

18. ATP:ethanolamine O-phosphotransferase (MNXR1922_i), EC 2.7.1.82
   H(+) + phosphoethanolamine + ADP <-> ethanolamine + ATP  (intracellular)
   Genes: CpipJ_CPIJ001555 or CpipJ_CPIJ006325

19. Phosphatidylethanolamine 2-acylhydrolase (MNXR56216_i), EC 3.1.1.4
   H2O + sn-glycero-3-phosphoethanolamine zwitterion <-> H(+) + fatty acid anion + 1-acyl-sn-glycero-3-phosphoethanolamine  (intracellular)
   Genes: CpipJ_CPIJ001437 or CpipJ_CPIJ002502 or CpipJ_CPIJ007422 or CpipJ_CPIJ009031 or CpipJ_CPIJ010429 or CpipJ_CPIJ011154

20. 1-Acyl-sn-glycero-3-phosphoethanolamine aldehydohydrolase (MNXR56242_i), EC 3.1.1.5
   H2O + 1-acyl-sn-glycero-3-phosphoethanolamine <-> H(+) + sn-glycero-3-phosphoethanolamine zwitterion + fatty acid anion  (intracellular)
   Genes: CpipJ_CPIJ003198

21. L-2-Lysophosphatidylethanolamine aldehydohydrolase (MNXR5602_i), EC 3.1.1.5
   H2O + 2-acyl-sn-glycero-3-phosphoethanolamine <-> sn-glycero-3-phosphoethanolamine zwitterion + fatty acid anion  (intracellular)
   Genes: CpipJ_CPIJ003198 or CpipJ_CPIJ007892

22. R02744 (MNXR56382_i), EC 3.1.1.5
   H2O + 2-acylglycerophosphocholine <-> H(+) + L-alpha-glycerophosphocholine + fatty acid anion  (intracellular)
   Genes: CpipJ_CPIJ003198 or CpipJ_CPIJ007892

23. 1-Acyl-sn-glycero-3-phosphocholine acylhydrolase (MNXR54747_i), EC 3.1.1.4, 3.1.1.5
   H2O + 1-acylglycerophosphocholine <-> L-alpha-glycerophosphocholine + fatty acid anion  (intracellular)
   Genes: CpipJ_CPIJ003198 or CpipJ_CPIJ010979

24. Acyl-CoA:1-acyl-sn-glycero-3-phosphoethanolamine O-acyltransferase (MNXR56385_i), EC 2.3.1.23, 2.3.1.51
   CoA + sn-glycero-3-phosphoethanolamine zwitterion <-> acyl-CoA + 1-acyl-sn-glycero-3-phosphoethanolamine  (intracellular)
   Genes: CpipJ_CPIJ005745

25. acyl-CoA:1-acyl-sn-glycero-3-phosphoinositol O-acyltransferase (MNXR61014_i), EC 2.3.1.-, 2.3.1.51
   CoA + a 1-phosphatidyl-1D-myo-inositol <-> acyl-CoA + 1-acylglycerophosphoinositol  (intracellular)
   Genes: CpipJ_CPIJ005472 or CpipJ_CPIJ008432

26. R09037 (MNXR61017_i), EC 2.3.1.-
   CoA + a cardiolipin <-> a monolysocardiolipin + acyl-CoA  (intracellular)
   Genes: CpipJ_CPIJ000239

27. acyl-CoA:1-acyl-sn-glycero-3-phosphoglycerol O-acyltransferase (MNXR61016_i), EC 2.3.1.-, 2.3.1.51
   CoA + sn-glycerol 3-phosphate(2-) <-> acyl-CoA + 1-acyl-sn-glycero-3-phosphoglycerol  (intracellular)
   Genes: CpipJ_CPIJ010179 or CpipJ_CPIJ012839

28. acyl-CoA:1-acyl-sn-glycero-3-phosphoserine O-acyltransferase (MNXR61015_i), EC 2.3.1.-, 2.3.1.51
   CoA + 3-sn-phosphatidyl-L-serine <-> 1-acyl-sn-glycero-3-phosphoserine + acyl-CoA  (intracellular)
   Genes: CpipJ_CPIJ005745

29. Phsophatidyl-L-serine carboxy-lyase (MNXR56304_i), EC 4.1.1.65
   H(+) + 3-sn-phosphatidyl-L-serine <-> CO(2) + sn-glycero-3-phosphoethanolamine zwitterion  (intracellular)
   Genes: CpipJ_CPIJ008347

30. sn-Glycerol-3-phosphate:NAD+ 2-oxidoreductase (MNXR2438_i), EC 1.1.1.261, 1.1.1.8, 1.1.1.94
   H(+) + NADH(2-) + glycerone phosphate <-> sn-glycerol 3-phosphate(2-) + NAD(+)  (intracellular)
   Genes: CpipJ_CPIJ000232

31. sn-Glycerol-3-phosphate:(acceptor) 2-oxidoreductase (MNXR55514_i), EC 1.1.5.3, 1.1.99.5
   H(+) + sn-glycerol 3-phosphate(2-) + FAD <-> H(+) + FADH2 + glycerone phosphate  (intracellular)
   Genes: CpipJ_CPIJ003608

32. CDP-diacylglycerol:sn-glycerol-3-phosphate 3-phosphatidyltransferase (MNXR1099_i), EC 2.7.8.5
   H(+) + CMP + 3-(3-sn-phosphatidyl)-sn-glycerol 1-phosphate <-> a CDP-diacylglycerol + sn-glycerol 3-phosphate(2-)  (intracellular)
   Genes: CpipJ_CPIJ001676

33. CDP-diacylglycerol:phosphatidylglycerol 3-phosphatidyltransferase (MNXR59314_i), EC 2.7.8.-, 2.7.8.5
   H(+) + CMP + a cardiolipin <-> a CDP-diacylglycerol + sn-glycerol 3-phosphate(2-)  (intracellular)
   Genes: CpipJ_CPIJ009926

34. R07390 (MNXR56282_i), EC 2.7.8.-
   alditol + a cardiolipin <-> 2 sn-glycerol 3-phosphate(2-)  (intracellular)
   Genes: CpipJ_CPIJ009926

35. ATP:choline phosphotransferase (MNXR1153_i), EC 2.7.1.32
   H(+) + choline phosphate + ADP <-> ATP + choline  (intracellular)
   Genes: CpipJ_CPIJ001555

36. Acetylcholine aectylhydrolase (MNXR386_i), EC 3.1.1.7, 3.1.1.8
   H2O + acetylcholine <-> H(+) + acetate + choline  (intracellular)
   Genes: CpipJ_CPIJ000662 or CpipJ_CPIJ006034

37. Acetyl-CoA:choline O-acetyltransferase (MNXR1140_i), EC 2.3.1.6
   CoA + acetylcholine <-> acetyl-CoA(4-) + choline  (intracellular)
   Genes: CpipJ_CPIJ001609

38. Phosphocholine phosphohydrolase (MNXR1142_i), EC 2.7.7.15, 3.1.3.75
   H2O + choline phosphate <-> phosphate + choline  (intracellular)
   Genes: CpipJ_CPIJ001555